5-methoxycarbonylmethyl-2-thiouridine-tRNA biosynthesis in Microthyrium microscopicum

Class: tRNA modification. Proteins placed by automatic annotation (unreviewed entries).

Member: molybdopterin synthase sulfurtransferase (EC 2.8.1.11); molybdopterin-synthase adenylyltransferase (EC 2.7.7.80). Genes: uba4 (BT63DRAFT_418289, A0A6A6TVS8)
  [molybdopterin-synthase sulfur-carrier protein]-C-terminal Gly-Gly-AMP + S-sulfanyl-L-cysteinyl-[cysteine desulfurase] + AH2 = [molybdopterin-synthase sulfur-carrier protein]-C-terminal-Gly-aminoethanethioate + L-cysteinyl-[cysteine desulfurase] + A + AMP + 2 H(+) [RHEA:48612]
  [molybdopterin-synthase sulfur-carrier protein]-C-terminal Gly-Gly + ATP + H(+) = [molybdopterin-synthase sulfur-carrier protein]-C-terminal Gly-Gly-AMP + diphosphate [RHEA:43616]
Member: tRNA carboxymethyluridine synthase (EC 2.3.1.311). Genes: BT63DRAFT_387748 (A0A6A6UET7)
  uridine(34) in tRNA + acetyl-CoA + S-adenosyl-L-methionine + H2O = 5-(carboxymethyl)uridine(34) in tRNA + 5'-deoxyadenosine + L-methionine + CoA + 2 H(+) [RHEA:61020]
Other members. Genes: BT63DRAFT_430204 (A0A6A6TVX6), NCS2 (BT63DRAFT_429127, A0A6A6U242), BT63DRAFT_416309 (A0A6A6U416), BT63DRAFT_372281 (A0A6A6UCM9), URM1 (BT63DRAFT_423977, A0A6A6UEE4), BT63DRAFT_411317 (A0A6A6UKM3), BT63DRAFT_422523 (A0A6A6UKP0), NCS6 (BT63DRAFT_435580, A0A6A6USS5)
